L-valine degradation in Brevundimonas alba

Class: Amino-acid degradation. Proteins placed by automatic annotation (unreviewed entries).

Member: 3-hydroxyisobutyrate dehydrogenase (EC 1.1.1.31). Genes: GGQ87_002590 (A0A7X5YPF2)
  3-hydroxy-2-methylpropanoate + NAD(+) = 2-methyl-3-oxopropanoate + NADH + H(+) [RHEA:17681]
